# cAMP signaling pathway - Cricetulus griseus (Chinese hamster)
KEGG pathway cge04024
Organism: Cricetulus griseus (Chinese hamster) (Eukaryotes > Animals > Mammals > Rodents)
Projected from a reference pathway through KEGG orthologs, so not all of it need apply to this organism.
Class: Environmental Information Processing > Signal transduction

cAMP is one of the most common and universal second messengers, and its formation is promoted by adenylyl cyclase (AC) activation after ligation of G protein-coupled receptors (GPCRs) by ligands including hormones, neurotransmitters, and other signaling molecules. cAMP regulates pivotal physiologic processes including metabolism, secretion, calcium homeostasis, muscle contraction, cell fate, and gene transcription. cAMP acts directly on three main targets: protein kinase A (PKA), the exchange protein activated by cAMP (Epac), and cyclic nucleotide-gated ion channels (CNGCs). PKA modulates, via phosphorylation, a number of cellular substrates, including transcription factors, ion channels, transporters, exchangers, intracellular Ca2+ -handling proteins, and the contractile machinery. Epac proteins function as guanine nucleotide exchange factors (GEFs) for both Rap1 and Rap2. Various effector proteins, including adaptor proteins implicated in modulation of the actin cytoskeleton, regulators of G proteins of the Rho family, and phospholipases, relay signaling downstream from Rap.

## Interactions and regulation (reference wiring, genes placed by orthology)
  Key: -> activation, -| inhibition, => induced expression, =| repressed expression, --- binding, -+- dissociation, ..> indirect effect, -/- lost interaction, ... state change.
  Prostaglandin I2 -> Adrb2 group (Adrb2, Drd1, Drd5, Adora2a, Htr4, Htr6, Ptger2, Adcyap1r1, Vipr2, Crhr2, Lhcgr, Tshr, Mc2r, Glp1r, Gpr119, Fshr, Npr1, 113834807 [ADRB1], 100769844 [CRHR1], 113837293 [GIPR])
  Adrb2 group -> Gnas/103158534 [GNAS]
  Gnas/103158534 [GNAS] -> Adcy1 group (Adcy1, Adcy2, Adcy3, Adcy4, Adcy5, Adcy6, Adcy7, Adcy9, 113837458 [ADCY8])
  Adcy1 group -> 3',5'-Cyclic AMP
  3',5'-Cyclic AMP -> Hcn2/Hcn4; Cnga1 group (Cnga1, Cnga2, Cnga3, Cnga4, Cngb1, Cngb3); Rapgef3/100774346 [RAPGEF4]; Prkaca/Prkacb; Popdc1/Popdc2/Popdc3
  Rapgef3/100774346 [RAPGEF4] -> Rras/Rras2; Mapk8/Mapk9/100754361 [JNK]; Rap1a/Rap1b
  Rras/Rras2 -> Pld2/Pld1; Plce1
  Plce1 -> Diacylglycerol; D-myo-Inositol 1,4,5-trisphosphate
  Pld2/Pld1 -> Phosphatidate
  Rap1a/Rap1b -> Plce1; Tiam1; Vav3/Vav1/Vav2; Arap3; Afdn; Pik3ca group (Pik3ca, Pik3cd, Pik3cb, Pik3r2, Pik3r1, 100774067 [PIK3R1_2_3]); Braf; Raf1
  Vav3/Vav1/Vav2 -> Rac1 group (Rac1, Rac3, 113837706 [RAC1], 100767225 [RAC2])
  Rac1 group -> Pak1
  Tiam1 -> Rac1 group
  Arap3 -| Rhoa/100757042 [RHOA]
  Braf -> Map2k1 group (Map2k1, Map2k2, 113835540 [MAP2K1], 103158537 [MAP2K1]) (phosphorylation)
  Map2k1 group -> Mapk1/Mapk3 (phosphorylation)
  Mapk1/Mapk3 -> Creb1 group (Creb1, Creb3l1, Creb3l2, Creb3l4, Creb3l3, Creb3, Creb5) (phosphorylation)
  Creb1 group => 113836414 [BDNF]; Fos; 113834001 [JUN]
  Raf1 -> Map2k1 group (phosphorylation)
  Pik3ca group -> Akt2/Akt3/Akt1 (indirect effect)
  Prkaca/Prkacb -> Sox9; Orai1
  Prkaca/Prkacb -| Bad; Rhoa/100757042 [RHOA]; Nfatc1; Gli3; Raf1 (phosphorylation)
  Prkaca/Prkacb -> Ppp1r1b; the complex of Ep300/100770451 [EP300] + Creb1 group; the complex of Nfkb1/Rela + Nfkbia; Ppara; Pln; Ryr2; Grin1 group (Grin1, Grin2a, Grin2b, Grin2c, Grin2d, Grin3a, Grin3b); Gria1 group (Gria1, Gria2, Gria4, 100770349 [GRIA3]); Cftr; 103162414 [FXYD1]; Slc9a1; Atp2b1 group (Atp2b1, Atp2b3, Atp2b2, Atp2b4); Cacna1c group (Cacna1c, Cacna1d, Cacna1f, Cacna1s); Pde3a group (Pde3a, Pde3b, Pde4a, Pde4b, Pde4d, Pde4c, Pde10a); Lipe; 113837253 [TNNI3] (phosphorylation)
  Ppp1r1b -| Ppp1cb/Ppp1ca/Ppp1cc
  Ppp1cb/Ppp1ca/Ppp1cc -| Creb1 group
  Gli3 => Gli1; Ptch1; Hhip
  Nfatc1 => F2r
  Ppara => Acox1/Acox3
  Sox9 => Amh
  Rhoa/100757042 [RHOA] -> Rock1/Rock2
  Rock1/Rock2 -| Ppp1r12a (phosphorylation)
  Ppp1r12a -| Myl9 (dephosphorylation)
  103162414 [FXYD1] --- Atp1a1 group (Atp1a1, Atp1a2, Atp1a4, Atp1a3, Atp1b3, Atp1b4, Atp1b1, Atp1b2, Fxyd2)
  Popdc1/Popdc2/Popdc3 --- Kcnk2
  Oleoylethanolamide -> Adrb2 group
  L-Adrenaline -> Adrb2 group; Htr1d group (Adrb2, Htr1d, Htr1f, Htr1a, Htr1b, Chrm1, Chrm2, Drd2, Gabbr1, Gabbr2, Adora1, Ednra, Npy1r, Sstr1, Sstr2, Sstr5, Hcar1, Hcar2, Ffar2, Sucnr1, Ptger3, Oxtr, Ghsr)
  Htr1d group -> Gnai2/Gnai3/Gnai1
  Gnai2/Gnai3/Gnai1 -| Adcy1 group
  Vip -> Adrb2 group
  Gcg -> Adrb2 group
  Gpha2/Gphb5 -> Adrb2 group
  L-Noradrenaline -> Adrb2 group; Htr1d group
  Cga/Tshb -> Adrb2 group
  Gip -> Adrb2 group
  Nppa -> Adrb2 group
  113833763 [CRH] -> Adrb2 group
  Cga/Fshb -> Adrb2 group
  Adcyap1 -> Adrb2 group
  Pomc -> Adrb2 group
  Cga/Lhb -> Adrb2 group
  Serotonin -> Adrb2 group; Htr1d group
  HCO3- -> Adcy10
  Adcy10 -> 3',5'-Cyclic AMP
  Calcium cation -> Adcy10
  Dopamine -> Adrb2 group; Htr1d group
  3-Hydroxyoctanoate -> Htr1d group
  4-Aminobutanoate -> Htr1d group
  Edn1/Edn2/Edn3 -> Htr1d group
  (S)-Lactate -> Htr1d group
  Sst -> Htr1d group
  Adenosine -> Adrb2 group; Htr1d group
  Acetylcholine -> Htr1d group
  (R)-3-Hydroxybutanoate -> Htr1d group
  Succinate -> Htr1d group
  Prostaglandin E2 -> Adrb2 group; Htr1d group
  Npy -> Htr1d group
  Ghrl -> Htr1d group
  100769463 [OXT]/100750370 [OXT] -> Htr1d group
  Calcium cation -> Calml3 group (Calml3, Calml5, Calm3, Calm2, Calm1, Calml4, 100751814 [CALM])
  Calml3 group -> Adcy1 group
  Camk2b group (Camk2b, Camk2g, Camk2a, Camk4, 100752268 [CAMK2]) -| Adcy1 group
  Camk2b group -| Pde3a group (phosphorylation)
  Nfkb1/Rela => Amh

## Genes
  Vip (100773469): VIP peptides [K05264]
  113833763: corticoliberin [K05256]
  Cga (100689452): glycoprotein hormones alpha chain precursor [K08522]
  Lhb (100689384): lutropin subunit beta precursor [K08521]
  Gpha2 (100759178): glycoprotein hormone alpha-2 [K25483]
  Gphb5 (100762212): glycoprotein hormone beta-5 [K25484]
  Tshb (100751072): thyrotropin subunit beta isoform X2 [K05251]
  Pomc (100756311): pro-opiomelanocortin isoform X2 [K05228]
  Gcg (100767021): glucagon [K05259]
  Gip (100753817): gastric inhibitory polypeptide isoform X2 [K05258]
  Fshb (100689453): follitropin subunit beta precursor [K05250]
  Nppa (100774350): natriuretic peptides A [K12334]
  Adcyap1 (100760233): pituitary adenylate cyclase-activating polypeptide [K05262]
  113834807: beta-1 adrenergic receptor [K04141]
  Adrb2 (100758902): beta-2 adrenergic receptor isoform X2 [K04142]
  Drd1 (100760963): D(1A) dopamine receptor [K04144]
  Drd5 (100752680): D(1B) dopamine receptor isoform X2 [K05840]
  Adora2a (100762652): adenosine receptor A2a [K04266]
  Htr4 (100763863): 5-hydroxytryptamine receptor 4 isoform X2 [K04160]
  Htr6 (100752934): 5-hydroxytryptamine receptor 6 isoform X2 [K04162]
  Ptger2 (100774710): prostaglandin E2 receptor EP2 subtype [K04259]
  Adcyap1r1 (100772260): pituitary adenylate cyclase-activating polypeptide type I receptor isoform X1 [K04587]
  Vipr2 (100760918): vasoactive intestinal polypeptide receptor 2 isoform X2 [K04590]
  100769844: corticotropin-releasing factor receptor 1 isoform X3 [K04578]
  Crhr2 (100774100): corticotropin-releasing factor receptor 2 isoform X1 [K04579]
  Lhcgr (100772530): lutropin-choriogonadotropic hormone receptor isoform X2 [K04248]
  Tshr (100775040): thyrotropin receptor isoform X1 [K04249]
  Mc2r (100757427): adrenocorticotropic hormone receptor [K04200]
  Glp1r (100763400): glucagon-like peptide 1 receptor isoform X2 [K04581]
  113837293: gastric inhibitory polypeptide receptor [K04580]
  Gpr119 (100770518): glucose-dependent insulinotropic receptor [K08424]
  Fshr (100769953): follicle-stimulating hormone receptor isoform X1 [K04247]
  Npr1 (100752423): atrial natriuretic peptide receptor 1 isoform X3 [K12323; EC 4.6.1.2]
  Gnas (100689067): guanine nucleotide-binding protein G(s) subunit alpha [K04632]
  103158534: neuroendocrine secretory protein 55 [K04632]
  Edn1 (100768493): endothelin-1 [K16366]
  Edn2 (100754793): endothelin-2 isoform X2 [K16367]
  Edn3 (100772506): endothelin-3 [K05227]
  Sst (100774243): somatostatin [K05237]
  Npy (100758436): pro-neuropeptide Y [K05232]
  Ghrl (100759101): appetite-regulating hormone isoform X2 [K05254]
  100769463: oxytocin-neurophysin 1 [K05243]
  100750370: oxytocin-neurophysin 1 [K05243]
  Htr1d (100767570): 5-hydroxytryptamine receptor 1D [K04153]
  Htr1f (100766950): 5-hydroxytryptamine receptor 1F [K04153]
  Htr1a (100753851): 5-hydroxytryptamine receptor 1A [K04153]
  Htr1b (100689321): 5-hydroxytryptamine receptor 1B [K04153]
  Chrm1 (100755522): muscarinic acetylcholine receptor M1 [K04129]
  Chrm2 (100770997): muscarinic acetylcholine receptor M2 [K04130]
  Drd2 (100751925): D(2) dopamine receptor isoform X1 [K04145]
  Gabbr1 (100770643): gamma-aminobutyric acid type B receptor subunit 1 isoform X2 [K04615]
  Gabbr2 (100771574): LOW QUALITY PROTEIN: gamma-aminobutyric acid type B receptor subunit 2 isoform X2 [K04615]
  Adora1 (100751346): adenosine receptor A1 [K04265]
  Ednra (100774176): endothelin-1 receptor isoform X1 [K04197]
  Npy1r (100757157): neuropeptide Y receptor type 1 [K04204]
  Sstr1 (100766048): somatostatin receptor type 1 isoform X2 [K04217]
  Sstr2 (100753171): somatostatin receptor type 2 [K04218]
  Sstr5 (100774959): somatostatin receptor type 5 [K04221]
  Hcar1 (100766347): hydroxycarboxylic acid receptor 1 [K08401]
  Hcar2 (100765472): LOW QUALITY PROTEIN: hydroxycarboxylic acid receptor 2 [K08402]
  Ffar2 (103161441): free fatty acid receptor 2 isoform X2 [K04328]
  Sucnr1 (100771524): succinate receptor 1 [K10042]
  Ptger3 (100752421): prostaglandin E2 receptor EP3 subtype isoform X2 [K04260]
  Oxtr (100774839): oxytocin receptor isoform X2 [K04229]
  Ghsr (100755255): growth hormone secretagogue receptor type 1 [K04284]
  Gnai2 (100689068): guanine nucleotide-binding protein G(i) subunit alpha-2 [K04630]
  Gnai3 (100689072): guanine nucleotide-binding protein G(i) subunit alpha [K04630]
  Gnai1 (100689070): guanine nucleotide-binding protein G(i) subunit alpha-1 [K04630]
  Adcy1 (100764561): adenylate cyclase type 1 [K08041; EC 4.6.1.1]
  Adcy2 (100773811): adenylate cyclase type 2 isoform X2 [K08042; EC 4.6.1.1]
  Adcy3 (100770498): adenylate cyclase type 3 [K08043; EC 4.6.1.1]
  Adcy4 (100768998): adenylate cyclase type 4 [K08044; EC 4.6.1.1]
  Adcy5 (100765958): LOW QUALITY PROTEIN: adenylate cyclase type 5 isoform X2 [K08045; EC 4.6.1.1]
  Adcy6 (100768368): adenylate cyclase type 6 isoform X1 [K08046; EC 4.6.1.1]
  Adcy7 (100756132): adenylate cyclase type 7 isoform X1 [K08047; EC 4.6.1.1]
  113837458: adenylate cyclase type 8 isoform X1 [K08048; EC 4.6.1.1]
  Adcy9 (100751372): adenylate cyclase type 9 isoform X1 [K08049; EC 4.6.1.1]
  Adcy10 (100767272): adenylate cyclase type 10 [K11265; EC 4.6.1.1]
  Cnga1 (100768599): cGMP-gated cation channel alpha-1 isoform X2 [K04948]
  Cnga2 (100771809): cyclic nucleotide-gated olfactory channel isoform X2 [K04949]
  Cnga3 (100771361): cyclic nucleotide-gated cation channel alpha-3 isoform X1 [K04950]
  Cnga4 (100753462): cyclic nucleotide-gated cation channel alpha-4 [K04951]
  Cngb1 (103159708): cyclic nucleotide-gated cation channel beta-1 [K04952]
  Cngb3 (100757356): cyclic nucleotide-gated cation channel beta-3 isoform X2 [K04953]
  Calml3 (100766751): calmodulin-like protein 3 [K02183]
  Calml5 (100767046): calmodulin-like protein 5 isoform X1 [K02183]
  Calm3 (100762749): calmodulin-3 isoform X2 [K02183]
  Calm2 (100765281): calmodulin-2 isoform X2 [K02183]
  Calm1 (100771772): calmodulin-1 isoform X2 [K02183]
  Calml4 (100757500): LOW QUALITY PROTEIN: calmodulin-like protein 4 [K02183]
  100751814: calmodulin-like isoform X2 [K02183]
  Camk2b (100769205): calcium/calmodulin-dependent protein kinase type II subunit beta isoform X2 [K04515; EC 2.7.11.17]
  Camk2g (100763272): calcium/calmodulin-dependent protein kinase type II subunit gamma isoform X2 [K04515; EC 2.7.11.17]
  100752268: calcium/calmodulin-dependent protein kinase type II subunit delta isoform X4 [K04515; EC 2.7.11.17]
  Camk2a (100765253): calcium/calmodulin-dependent protein kinase type II subunit alpha isoform X3 [K04515; EC 2.7.11.17]
  Camk4 (100774010): calcium/calmodulin-dependent protein kinase type IV isoform X2 [K05869; EC 2.7.11.17]
  Popdc1 (100770468): blood vessel epicardial substance [K21108]
  Popdc2 (100760618): popeye domain-containing protein 2 [K26206]
  Popdc3 (100769896): popeye domain-containing protein 3 [K26207]
  Kcnk2 (100751502): potassium channel subfamily K member 2 isoform X1 [K04913]
  Hcn2 (100751563): LOW QUALITY PROTEIN: potassium/sodium hyperpolarization-activated cyclic nucleotide-gated channel 2 isoform X2 [K04955]
  Hcn4 (100758754): potassium/sodium hyperpolarization-activated cyclic nucleotide-gated channel 4 isoform X2 [K04957]
  Abcc4 (100766754): multidrug resistance-associated protein 4 isoform X3 [K05673]
  Rapgef3 (100767619): rap guanine nucleotide exchange factor 3 [K08014]
  100774346: rap guanine nucleotide exchange factor 4 isoform X6 [K04351]
  Rras (100766263): ras-related protein R-Ras isoform X1 [K07829]
  Rras2 (100771410): ras-related protein R-Ras2 isoform X2 [K07830]
  Pld2 (100752582): phospholipase D2 isoform X4 [K01115; EC 3.1.4.4]
  Pld1 (100689404): phospholipase D1 [K01115; EC 3.1.4.4]
  Plce1 (100754217): 1-phosphatidylinositol 4,5-bisphosphate phosphodiesterase epsilon-1 isoform X1 [K05860; EC 3.1.4.11]
  Mapk8 (100771734): mitogen-activated protein kinase 8 isoform X1 [K04440; EC 2.7.11.24]
  100754361: mitogen-activated protein kinase 10 isoform X5 [K04440; EC 2.7.11.24]
  Mapk9 (100764964): mitogen-activated protein kinase 9 isoform X1 [K04440; EC 2.7.11.24]
  Rap1a (100751497): ras-related protein Rap-1A [K04353]
  Rap1b (100769542): ras-related protein Rap-1b [K07836]
  Tiam1 (100756100): T-lymphoma invasion and metastasis-inducing protein 1 [K05731]
  Vav3 (100768658): guanine nucleotide exchange factor VAV3 isoform X5 [K05730]
  Vav1 (100765426): proto-oncogene vav isoform X1 [K05730]
  Vav2 (100759294): guanine nucleotide exchange factor VAV2 isoform X2 [K05730]
  Rac1 (100756792): ras-related C3 botulinum toxin substrate 1 isoform X1 [K04392]
  113837706: ras-related C3 botulinum toxin substrate 1-like [K04392]
  100767225: ras-related C3 botulinum toxin substrate 2 isoform X2 [K07860]
  Rac3 (100757479): ras-related C3 botulinum toxin substrate 3 isoform X2 [K07861]
  Pak1 (100767503): serine/threonine-protein kinase PAK 1 isoform X4 [K04409; EC 2.7.11.1]
  Arap3 (100752046): arf-GAP with Rho-GAP domain, ANK repeat and PH domain-containing protein 3 isoform X2 [K12490]
  Rhoa (100762797): transforming protein RhoA [K04513]
  100757042: transforming protein RhoA isoform X1 [K04513]
  Afdn (100751158): afadin isoform X11 [K05702]
  Pik3ca (100689251): phosphatidylinositol 4,5-bisphosphate 3-kinase catalytic subunit alpha isoform isoform X1 [K00922; EC 2.7.1.153]
  Pik3cd (100769225): phosphatidylinositol 4,5-bisphosphate 3-kinase catalytic subunit delta isoform isoform X2 [K00922; EC 2.7.1.153]
  Pik3cb (100689252): phosphatidylinositol 4,5-bisphosphate 3-kinase catalytic subunit beta isoform isoform X2 [K00922; EC 2.7.1.153]
  Pik3r2 (100771181): phosphatidylinositol 3-kinase regulatory subunit beta isoform X2 [K02649]
  Pik3r1 (100750761): phosphatidylinositol 3-kinase regulatory subunit alpha isoform X1 [K02649]
  100774067: phosphatidylinositol 3-kinase regulatory subunit gamma isoform X1 [K02649]
  Akt2 (100768351): RAC-beta serine/threonine-protein kinase isoform X2 [K04456; EC 2.7.11.1]
  Akt3 (100752454): RAC-gamma serine/threonine-protein kinase [K04456; EC 2.7.11.1]
  Akt1 (100769460): RAC-alpha serine/threonine-protein kinase isoform X2 [K04456; EC 2.7.11.1]
  Braf (100771486): LOW QUALITY PROTEIN: serine/threonine-protein kinase B-raf isoform X6 [K04365; EC 2.7.11.1]
  Raf1 (100769018): RAF proto-oncogene serine/threonine-protein kinase [K04366; EC 2.7.11.1]
  Map2k1 (100689403): dual specificity mitogen-activated protein kinase kinase 1 [K04368; EC 2.7.12.2]
  113835540: dual specificity mitogen-activated protein kinase kinase 1-like isoform X1 [K04368; EC 2.7.12.2]
  103158537: Unknown dual specificity mitogen-activated protein kinase kinase 1-like isoform X2 [K04368; EC 2.7.12.2]
  Map2k2 (100774204): dual specificity mitogen-activated protein kinase kinase 2 isoform X2 [K04369; EC 2.7.12.2]
  Mapk1 (100759514): mitogen-activated protein kinase 1 isoform X2 [K04371; EC 2.7.11.24]
  Mapk3 (100753149): mitogen-activated protein kinase 3 isoform X2 [K04371; EC 2.7.11.24]
  Prkaca (100768997): cAMP-dependent protein kinase catalytic subunit alpha isoform X2 [K04345; EC 2.7.11.11]
  Prkacb (100767097): cAMP-dependent protein kinase catalytic subunit beta isoform X2 [K04345; EC 2.7.11.11]
  Ppp1r1b (100758739): protein phosphatase 1 regulatory subunit 1B [K15494]
  Ppp1cb (100761524): serine/threonine-protein phosphatase PP1-beta catalytic subunit isoform X2 [K06269; EC 3.1.3.16]
  Ppp1ca (100760810): serine/threonine-protein phosphatase PP1-alpha catalytic subunit [K06269; EC 3.1.3.16]
  Ppp1cc (100774547): serine/threonine-protein phosphatase PP1-gamma catalytic subunit isoform X2 [K06269; EC 3.1.3.16]
  Creb1 (100761582): cyclic AMP-responsive element-binding protein 1 isoform X1 [K05870]
  Creb3l1 (100762192): cyclic AMP-responsive element-binding protein 3-like protein 1 isoform X2 [K09048]
  Creb3l2 (100771872): cyclic AMP-responsive element-binding protein 3-like protein 2 isoform X2 [K09048]
  Creb3l4 (100766300): cyclic AMP-responsive element-binding protein 3-like protein 4 isoform X1 [K09048]
  Creb3l3 (100774488): cyclic AMP-responsive element-binding protein 3-like protein 3 isoform X1 [K09048]
  Creb3 (100772940): cyclic AMP-responsive element-binding protein 3 [K09048]
  Creb5 (100764159): cyclic AMP-responsive element-binding protein 5 [K09047]
  Ep300 (100762260): histone acetyltransferase p300 [K04498; EC 2.3.1.48]
  100770451: histone lysine acetyltransferase CREBBP isoform X3 [K04498; EC 2.3.1.48]
  113836414: LOW QUALITY PROTEIN: brain-derived neurotrophic factor-like [K04355]
  Fos (100689418): proto-oncogene c-Fos [K04379]
  113834001: transcription factor AP-1 [K04448]
  Gli3 (100762738): transcriptional activator GLI3 isoform X1 [K06230]
  Gli1 (100763229): zinc finger protein GLI1 isoform X1 [K16797]
  Ptch1 (100763926): protein patched homolog 1 isoform X3 [K06225]
  Hhip (100771283): hedgehog-interacting protein [K06231]
  Nfkbia (100754153): NF-kappa-B inhibitor alpha isoform X2 [K04734]
  Nfkb1 (100770607): nuclear factor NF-kappa-B p105 subunit isoform X3 [K02580]
  Rela (100763542): transcription factor p65 isoform X4 [K04735]
  Sox9 (100762861): transcription factor SOX-9 isoform X2 [K18435]
  Amh (100759997): muellerian-inhibiting factor isoform X2 [K04665]
  Ppara (100758990): peroxisome proliferator-activated receptor alpha isoform X3 [K07294]
  Acox1 (100689199): peroxisomal acyl-coenzyme A oxidase 1 isoform X3 [K00232; EC 1.3.3.6]
  Acox3 (100767060): peroxisomal acyl-coenzyme A oxidase 3 isoform X1 [K00232; EC 1.3.3.6]
  Nfatc1 (100764851): nuclear factor of activated T-cells, cytoplasmic 1 isoform X2 [K04446]
  F2r (100758351): proteinase-activated receptor 1 isoform X2 [K03914]
  Bad (100760426): bcl2-associated agonist of cell death isoform X2 [K02158]
  Lipe (100755300): hormone-sensitive lipase isoform X2 [K07188; EC 3.1.1.79]
  Rock1 (100770074): rho-associated protein kinase 1 isoform X3 [K04514; EC 2.7.11.39]
  Rock2 (100767265): rho-associated protein kinase 2 isoform X2 [K17388; EC 2.7.11.39]
  Ppp1r12a (100754718): protein phosphatase 1 regulatory subunit 12A isoform X5 [K06270]
  Myl9 (100753477): myosin regulatory light polypeptide 9 [K12755]
  113837253: troponin I, cardiac muscle [K12044]
  Pln (100762952): cardiac phospholamban [K05852]
  Atp2a1 (100763714): sarcoplasmic/endoplasmic reticulum calcium ATPase 1 [K05853; EC 7.2.2.10]
  Atp2a3 (100756356): sarcoplasmic/endoplasmic reticulum calcium ATPase 3 isoform X3 [K05853; EC 7.2.2.10]
  Atp2a2 (100751820): sarcoplasmic/endoplasmic reticulum calcium ATPase 2 isoform X2 [K05853; EC 7.2.2.10]
  Ryr2 (100774683): ryanodine receptor 2 isoform X2 [K04962]
  Grin1 (100770880): glutamate receptor ionotropic, NMDA 1 isoform X1 [K05208]
  Grin2a (100764315): glutamate receptor ionotropic, NMDA 2A isoform X1 [K05209]
  Grin2b (118239276): glutamate receptor ionotropic, NMDA 2B [K05210]
  Grin2c (100758804): glutamate receptor ionotropic, NMDA 2C isoform X3 [K05211]
  Grin2d (100750615): LOW QUALITY PROTEIN: glutamate receptor ionotropic, NMDA 2D isoform X2 [K05212]
  Grin3a (100758947): glutamate receptor ionotropic, NMDA 3A isoform X2 [K05213]
  Grin3b (100753630): glutamate receptor ionotropic, NMDA 3B isoform X2 [K05214]
  Gria1 (100769392): glutamate receptor 1 isoform X2 [K05197]
  Gria2 (100764344): glutamate receptor 2 isoform X2 [K05198]
  100770349: glutamate receptor 3 isoform X2 [K05199]
  Gria4 (100755681): glutamate receptor 4 isoform X1 [K05200]
  Cftr (100754506): cystic fibrosis transmembrane conductance regulator [K05031; EC 5.6.1.6]
  Atp1a1 (100771378): sodium/potassium-transporting ATPase subunit alpha-1 isoform X2 [K01539; EC 7.2.2.13]
  Atp1a2 (100763478): sodium/potassium-transporting ATPase subunit alpha-2 [K01539; EC 7.2.2.13]
  Atp1a4 (100763191): sodium/potassium-transporting ATPase subunit alpha-4 [K01539; EC 7.2.2.13]
  Atp1a3 (100758209): LOW QUALITY PROTEIN: sodium/potassium-transporting ATPase subunit alpha-3 isoform X2 [K01539; EC 7.2.2.13]
  Atp1b3 (100765669): sodium/potassium-transporting ATPase subunit beta-3 isoform X2 [K01540]
  Atp1b4 (100762833): protein ATP1B4 isoform X3 [K01540]
  Atp1b1 (100760718): sodium/potassium-transporting ATPase subunit beta-1 [K01540]
  Atp1b2 (100757379): sodium/potassium-transporting ATPase subunit beta-2 isoform X2 [K01540]
  Fxyd2 (100771061): sodium/potassium-transporting ATPase subunit gamma [K01538]
  103162414: phospholemman [K13360]
  Slc9a1 (100689320): sodium/hydrogen exchanger 1 [K05742]
  Orai1 (100752394): calcium release-activated calcium channel protein 1 isoform X2 [K16056]
  Atp2b1 (100764066): plasma membrane calcium-transporting ATPase 1 isoform X1 [K05850; EC 7.2.2.10]
  Atp2b3 (100753233): plasma membrane calcium-transporting ATPase 3 isoform X2 [K05850; EC 7.2.2.10]
  Atp2b2 (100759670): plasma membrane calcium-transporting ATPase 2 isoform X1 [K05850; EC 7.2.2.10]
  Atp2b4 (100764868): plasma membrane calcium-transporting ATPase 4 isoform X1 [K05850; EC 7.2.2.10]
  Cacna1c (100754788): voltage-dependent L-type calcium channel subunit alpha-1C isoform X30 [K04850]
  Cacna1d (100772497): voltage-dependent L-type calcium channel subunit alpha-1D isoform X1 [K04851]
  Cacna1f (100757994): voltage-dependent L-type calcium channel subunit alpha-1F isoform X2 [K04853]
  Cacna1s (100765508): voltage-dependent L-type calcium channel subunit alpha-1S isoform X5 [K04857]
  Pde3a (100774584): cGMP-inhibited 3',5'-cyclic phosphodiesterase A isoform X2 [K19021; EC 3.1.4.17]
  Pde3b (100775064): cGMP-inhibited 3',5'-cyclic phosphodiesterase B isoform X2 [K13296; EC 3.1.4.17]
  Pde4a (100759696): cAMP-specific 3',5'-cyclic phosphodiesterase 4A isoform X2 [K13293; EC 3.1.4.53]
  Pde4b (100774886): cAMP-specific 3',5'-cyclic phosphodiesterase 4B isoform X1 [K13293; EC 3.1.4.53]
  Pde4d (100754362): cAMP-specific 3',5'-cyclic phosphodiesterase 4D isoform X2 [K13293; EC 3.1.4.53]
  Pde4c (100770327): cAMP-specific 3',5'-cyclic phosphodiesterase 4C isoform X2 [K13293; EC 3.1.4.53]
  Pde10a (100751551): cAMP and cAMP-inhibited cGMP 3',5'-cyclic phosphodiesterase 10A isoform X2 [K18438; EC 3.1.4.17, 3.1.4.35]

## Compounds on the reference map, across all species
AMP; Succinate; Calcium cation; H+; Diacylglycerol; (S)-Lactate; Adenosine; Potassium cation; HCO3-; 4-Aminobutanoate; Phosphatidate; L-Noradrenaline; 3',5'-Cyclic AMP; Prostaglandin E2; Cl-; Serotonin; L-Adrenaline; (R)-3-Hydroxybutanoate; D-myo-Inositol 1,4,5-trisphosphate; Prostaglandin I2; Sodium cation; Acetylcholine; Dopamine; Oleoylethanolamide; 3-Hydroxyoctanoate

## Related pathways
  Fatty acid degradation; Rap1 signaling pathway; Calcium signaling pathway; PI3K-Akt signaling pathway; Apoptosis; Cardiac muscle contraction; Hedgehog signaling pathway; Long-term potentiation; Olfactory transduction; Pancreatic secretion; Bile secretion

## References
  Fimia GM and Sassone-Corsi P. Cyclic AMP signalling. J Cell Sci 114:1971-2 (2001)
  Serezani CH et al. Cyclic AMP: master regulator of innate immune cell function. Am J Respir Cell Mol Biol 39:127-32 (2008) doi:10.1165/rcmb.2008-0091TR
  Oldenburger A et al. Multiple facets of cAMP signalling and physiological impact: cAMP compartmentalization in the lung. Pharmaceuticals (Basel) 5:1291-331 (2012) doi:10.3390/ph5121291
  Ahuja M et al. cAMP and Ca signaling in secretory epithelia: Crosstalk and synergism. Cell Calcium 55:385-393 (2014) doi:10.1016/j.ceca.2014.01.006
  Shirshev SV. Role of Epac proteins in mechanisms of cAMP-dependent immunoregulation. Biochemistry (Mosc) 76:981-98 (2011) doi:10.1134/S000629791109001X
  Roscioni SS et al. Epac: effectors and biological functions. Naunyn Schmiedebergs Arch Pharmacol 377:345-57 (2008) doi:10.1007/s00210-007-0246-7
  Roberts OL and Dart C. cAMP signalling in the vasculature: the role of Epac (exchange protein directly activated by cAMP). Biochem Soc Trans 42:89-97 (2014) doi:10.1042/BST20130253
  Schaub MC et al. Integration of calcium with the signaling network in cardiac myocytes. J Mol Cell Cardiol 41:183-214 (2006) doi:10.1016/j.yjmcc.2006.04.005
  Triposkiadis F et al. The sympathetic nervous system in heart failure physiology, pathophysiology, and clinical implications. J Am Coll Cardiol 54:1747-62 (2009) doi:10.1016/j.jacc.2009.05.015
  Saucerman JJ and McCulloch AD. Mechanistic systems models of cell signaling networks: a case study of myocyte adrenergic regulation. Prog Biophys Mol Biol 85:261-78 (2004) doi:10.1016/j.pbiomolbio.2004.01.005
  Yang JH and Saucerman JJ. Computational models reduce complexity and accelerate insight into cardiac signaling networks. Circ Res 108:85-97 (2011) doi:10.1161/CIRCRESAHA.110.223602
  Taggart P et al. Anger, emotion, and arrhythmias: from brain to heart. Front Physiol 2:67 (2011) doi:10.3389/fphys.2011.00067
  Bozzi Y et al. Cell signaling underlying epileptic behavior. Front Behav Neurosci 5:45 (2011) doi:10.3389/fnbeh.2011.00045
  Lizcano JM et al. Regulation of BAD by cAMP-dependent protein kinase is mediated via phosphorylation of a novel site, Ser155. Biochem J 349:547-57 (2000) doi:10.1042/bj3490547
  Gerlo S et al. Cyclic AMP: a selective modulator of NF-kappaB action. Cell Mol Life Sci 68:3823-41 (2011) doi:10.1007/s00018-011-0757-8
  Lauder JM. Neurotransmitters as growth regulatory signals: role of receptors and second messengers. Trends Neurosci 16:233-40 (1993) PMID:7688165
  Voglis G and Tavernarakis N. The role of synaptic ion channels in synaptic plasticity. EMBO Rep 7:1104-10 (2006) doi:10.1038/sj.embor.7400830
  Altarejos JY and Montminy M. CREB and the CRTC co-activators: sensors for hormonal and metabolic signals. Nat Rev Mol Cell Biol 12:141-51 (2011) doi:10.1038/nrm3072
  Bozzi Y and Borrelli E. The role of dopamine signaling in epileptogenesis. Front Cell Neurosci 7:157 (2013) doi:10.3389/fncel.2013.00157
  Ceulemans H and Bollen M. Functional diversity of protein phosphatase-1, a cellular economizer and reset button. Physiol Rev 84:1-39 (2004) doi:10.1152/physrev.00013.2003
  Lipinski RJ et al. Unique and complimentary activities of the Gli transcription factors in Hedgehog signaling. Exp Cell Res 312:1925-38 (2006) doi:10.1016/j.yexcr.2006.02.019
  Lasala C et al. SOX9 and SF1 are involved in cyclic AMP-mediated upregulation of anti-Mullerian gene expression in the testicular prepubertal Sertoli cell line SMAT1. Am J Physiol Endocrinol Metab 301:E539-47 (2011) doi:10.1152/ajpendo.00187.2011
  Rosenkranz AC et al. Regulation of protease-activated receptor-1 by vasodilatory prostaglandins via NFAT. Cardiovasc Res 83:778-84 (2009) doi:10.1093/cvr/cvp163
  Lazennec G et al. Activation of peroxisome proliferator-activated receptors (PPARs) by their ligands and protein kinase A activators. Mol Endocrinol 14:1962-75 (2000) doi:10.1210/mend.14.12.0575
  Murthy KS. Signaling for contraction and relaxation in smooth muscle of the gut. Annu Rev Physiol 68:345-74 (2006) doi:10.1146/annurev.physiol.68.040504.094707
  Birukova AA et al. Epac/Rap and PKA are novel mechanisms of ANP-induced Rac-mediated pulmonary endothelial barrier protection. J Cell Physiol 215:715-24 (2008) doi:10.1002/jcp.21354
  Houslay MD and Milligan G. Tailoring cAMP-signalling responses through isoform multiplicity. Trends Biochem Sci 22:217-24 (1997) PMID:9204709
